L-tryptophan degradation via kynurenine pathway in Pseudomonas karstica

Class: Amino-acid degradation. Proteins placed by automatic annotation (unreviewed entries).

Sub-pathway: L-kynurenine from L-tryptophan
Step 1 of 2: tryptophan 2,3-dioxygenase (EC 1.13.11.11). Genes: kynA (GIR22_20465, A0A7X2RYA8)
  L-tryptophan + O2 = N-formyl-L-kynurenine [RHEA:24536]
Step 2 of 2: arylformamidase (EC 3.5.1.9). Genes: kynB (GIR22_20460, A0A7X2RVA7)
  N-formyl-L-kynurenine + H2O = L-kynurenine + formate + H(+) [RHEA:13009]
